(R)-pantothenate biosynthesis in Geobacillus stearothermophilus

Class: Cofactor biosynthesis. Proteins placed by automatic annotation (unreviewed entries).

Sub-pathway: (R)-pantothenate from (R)-pantoate and beta-alanine
Step 1 of 1: pantoate--beta-alanine ligase (AMP-forming) (EC 6.3.2.1). Genes: panC (U3MFE3)
  (R)-pantoate + beta-alanine + ATP = (R)-pantothenate + AMP + diphosphate + H(+) [RHEA:10912]
